Organism: Neomesorhizobium albiziae. Proteins placed by automatic annotation (unreviewed entries).

Member: apolipoprotein N-acyltransferase (EC 2.3.1.269). Genes: lnt (SAMN04488498_102224, A0A1I3WK80)
  N-terminal S-1,2-diacyl-sn-glyceryl-L-cysteinyl-[lipoprotein] + a glycerophospholipid = N-acyl-S-1,2-diacyl-sn-glyceryl-L-cysteinyl-[lipoprotein] + a 2-acyl-sn-glycero-3-phospholipid + H(+) [RHEA:48228]

Pathway: lipoprotein biosynthesis (N-acyl transfer) (protein modification) in Neomesorhizobium albiziae.
